# Phenazine biosynthesis - Paraburkholderia phytofirmans PsJN
KEGG pathway bpy00405
Organism: Paraburkholderia phytofirmans PsJN (Prokaryotes > Bacteria > Betaproteobacteria > Paraburkholderia)
Genes are placed on KEGG's reference pathway by orthology. The organism may not use every step.
Only part of this genome's gene assignments is listed here.
Class: Metabolism > Biosynthesis of other secondary metabolites

Reactions:
* Chorismate => Anthranilate. Chorismate + L-Glutamine <=> Anthranilate + Pyruvate + L-Glutamate (R00986, EC 4.1.3.27). Catalysed by anthranilate synthase component I: Bphyt_3496; anthranilate synthase component II: Bphyt_3497.
